A KEGG organism pathway
Organism: Panthera uncia (snow leopard) (Eukaryotes > Animals > Mammals > Carnivora)
Derived from the reference map by orthology, which does not show that the pathway is active here.

Interactions and regulation (reference wiring, genes placed by orthology)
  NTNG1 binds LRRC4C.
  NTN1 activates UNC5D group (UNC5D, UNC5C, UNC5B, UNC5A).
  NTNG2 binds LRRC4.
  PTK2 activates FYN and SRC.
  SRC activates RAC1/RAC2/RAC3 and CDC42/125928145 [CDC42].
  CDC42/125928145 [CDC42] activates PAK1 group (PAK1, PAK2, PAK3, PAK4, PAK5, PAK6) and ABLIM2/ABLIM1/ABLIM3.
  RAC1/RAC2/RAC3 activates PAK1 group and ABLIM2/ABLIM1/ABLIM3.
  FYN activates RAC1/RAC2/RAC3 and CDC42/125928145 [CDC42].
  FYN inhibits RHOA.
  RHOA activates ROCK1/ROCK2.
  NCK1 binds PAK1 group.
  PLCG1/PLCG2 indirectly activates Calcium cation.
  Calcium cation activates PPP3CA group (PPP3CA, PPP3CC, PPP3CB, PPP3R2, PPP3R1).
  PPP3CA group activates NFATC2/NFATC3/NFATC4 by dephosphorylation.
  RGMA activates NEO1.
  RGMA inhibits LRIG2.
  NEO1 activates PTK2.
  NEO1 binds ARHGEF12.
  PTK2 indirectly activates RHOA.
  ROCK1/ROCK2 activates MYL5/MYL9/125914431 [MYL12] by phosphorylation.
  LRIG2 binds NEO1.
  PTK2 activates UNC5D group by phosphorylation.
  UNC5D group binds PTPN11/125913251 [PTPN11].
  SRC activates UNC5D group by phosphorylation.
  EFNA1 group (EFNA1, EFNA4, EFNA3, EFNA5, 125917495 [EFNA], 125917498 [EFNA]) activates RASA1, FYN and EPHA1 group (EPHA1, EPHA2, EPHA3, EPHA4, EPHA5, EPHA6, EPHA7, EPHA8).
  EPHA1 group activates ABL1, RASA1 and NGEF.
  NGEF activates RHOA.
  NGEF inhibits RAC1/RAC2/RAC3 and CDC42/125928145 [CDC42].
  RASA1 inhibits HRAS/KRAS/NRAS.
  HRAS/KRAS/NRAS indirectly activates MAPK1/MAPK3.
  ABL1 activates ENAH.
  EFNB1/EFNB2 activates NCK2 and EPHB1 group (EPHB1, EPHB2, EPHB3, EPHB4, EPHB6).
  EFNB1/EFNB2 binds RGS3.
  RGS3 inhibits GNAI3/GNAI2/GNAI1.
  NCK2 activates PTK2.
  EPHB1 group activates ABL1, RASA1 and NGEF.
  CXCL12 activates CXCR4.
  CXCR4 activates GNAI3/GNAI2/GNAI1.
  125933144 [SLIT1] activates ROBO2 and ROBO1.
  ROBO1 activates SRGAP1/SRGAP2/SRGAP3 and the complex of NCK2 + PAK1 group.
  The complex of NCK2 + PAK1 group activates RAC1/RAC2/RAC3.
  SRGAP1/SRGAP2/SRGAP3 inhibits CDC42/125928145 [CDC42].
  ROBO2 activates SRGAP1/SRGAP2/SRGAP3 and the complex of NCK2 + PAK1 group.
  SLIT2 activates ROBO2 and ROBO1.
  ROBO3 inhibits ROBO1.
  ABL1 activates ENAH, ROBO2 and ROBO1 by phosphorylation.
  PAK1 group binds NCK2.
  SEMA3F group (SEMA3F, SEMA3B, SEMA3G, SEMA3C, SEMA3E, SEMA3A, SEMA3D) activates NRP1.
  L1CAM activates NRP1.
  FES activates PLXNA2 group (PLXNA2, PLXNA1, PLXNA4, PLXNA3) and the complex of DPYSL2 + DPYSL5 by phosphorylation.
  PLXNA2 group activates RAC1/RAC2/RAC3.
  PLXNA2 group binds RND1 and NRP1.
  PAK1 group activates LIMK1/LIMK2 by phosphorylation.
  LIMK1/LIMK2 inhibits CFL2/CFL1/125911864 [CFL] by phosphorylation.
  RND1 inhibits RHOA.
  FYN activates PLXNA2 group and CDK5 by phosphorylation.
  CDK5 activates DPYSL2 by phosphorylation.
  RHOD inhibits RND1.
  RHOD binds PLXNA2 group.
  DPYSL5 binds DPYSL2.
  GSK3B activates DPYSL2 by phosphorylation.
  SEMA4B group (SEMA4B, SEMA4A, SEMA4D, SEMA4G, SEMA4C, SEMA4F) activates PLXNB2 group (PLXNB2, PLXNB1, 125917085 [PLXNB], 125917093 [PLXNB]).
  PLXNB2 group inhibits RAC1/RAC2/RAC3 and RRAS.
  PLXNB2 group binds MET, RND1 and ARHGEF12.
  RRAS activates RHOA.
  RHOA indirectly activates RAF1.
  ARHGEF12 activates RHOA.
  RND1 activates RHOA.
  SEMA7A activates PLXNC1 and ITGB1.
  ITGB1 indirectly activates PTK2.
  PTK2 indirectly activates MAPK1/MAPK3.
  SHH activates 125925310 [PTCH1] and BOC.
  125925310 [PTCH1] activates SMO.
  SMO activates PRKCA.
  SMO indirectly activates Calcium cation.
  Calcium cation activates PRKCA.
  PRKCA activates ILK by phosphorylation.
  BOC activates SMO.
  SMO indirectly activates FYN/SRC by phosphorylation.
  WNT5B/WNT5A activates FZD3 and RYK.
  RYK indirectly activates Calcium cation.
  Calcium cation activates CAMK2D group (CAMK2D, CAMK2B, CAMK2G, CAMK2A).
  FZD3 indirectly activates Calcium cation.
  WNT4 activates FZD3.
  FZD3 indirectly activates PIK3CD group (PIK3CD, PIK3CB, PIK3CA, PIK3R3, PIK3R2, PIK3R1).
  PIK3CD group indirectly activates PDPK1.
  PDPK1 indirectly activates the complex of PRKCZ + PARD6G/PARD6A/PARD6B + PARD3.
  The complex of PRKCZ + PARD6G/PARD6A/PARD6B + PARD3 inhibits GSK3B by phosphorylation.
  The complex of BMP7 + GDF7 activates the complex of BMPR1B + BMPR2.
  The complex of BMPR1B + BMPR2 activates LIMK1.
  LIMK1 inhibits CFL2/CFL1/125911864 [CFL] by phosphorylation.
  TRPC1 group (TRPC1, TRPC3, TRPC4, TRPC5, TRPC6) activates BMPR2.
  PPP3CA group activates SSH1/SSH2/SSH3.
  SSH1/SSH2/SSH3 activates CFL2/CFL1/125911864 [CFL] by dephosphorylation.
  PARD3 binds the complex of PRKCZ + PARD6G/PARD6A/PARD6B.

Genes
  ARHGEF12 (125908805): rho guanine nucleotide exchange factor 12 isoform X1 [K07532]
  CFL2 (125909579): cofilin-2 [K05765]
  NFATC4 (125909624): nuclear factor of activated T-cells, cytoplasmic 4 isoform X1 [K17334]
  PAK6 (125909855): serine/threonine-protein kinase PAK 6 [K05735; EC 2.7.11.1]
  SEMA6D (125909978): semaphorin 6 [K06842]
  NEO1 (125910122): neogenin [K06766]
  SEMA7A (125910143): semaphorin-7A [K06529]
  RGMA (125910269): repulsive guidance molecule A [K23096]
  FES (125910737): tyrosine-protein kinase Fes/Fps isoform X1 [K07527; EC 2.7.10.2]
  SEMA4B (125910794): semaphorin-4B isoform X1 [K06521]
  TRPC6 (125910903): transient receptor potential cation channel subfamily C member 6 [K04969]
  NGEF (125911060): ephexin-1 [K07525]
  BMPR2 (125911301): bone morphogenetic protein receptor type-2 [K04671; EC 2.7.11.30]
  CXCR4 (125911659): C-X-C chemokine receptor type 4 [K04189]
  EPHA4 (125911735): ephrin type-A receptor 4 isoform X1 [K05105; EC 2.7.10.1]
  125911864: cofilin-2-like [K05765]
  RHOD (125911915): Ras homolog gene family, member D [K07530]
  SEMA6C (125912108): semaphorin 6 [K06842]
  NRAS (125912218): GTPase NRas [K07828]
  GNAI3 (125912291): guanine nucleotide-binding protein G(i) subunit alpha-3 [K04630]
  NTNG1 (125912326): netrin-G1 [K07522]
  CFL1 (125912337): cofilin-1 isoform X1 [K05765]
  EPHB2 (125912987): LOW QUALITY PROTEIN: ephrin type-B receptor 2 [K05111; EC 2.7.10.1]
  EPHA8 (125912988): ephrin type-A receptor 8 [K05109; EC 2.7.10.1]
  CDC42 (125912993): cell division control protein 42 homolog isoform X1 [K04393]
  EPHA2 (125913061): ephrin type-A receptor 2 isoform X1 [K05103; EC 2.7.10.1]
  PIK3CD (125913143): LOW QUALITY PROTEIN: phosphatidylinositol 4,5-bisphosphate 3-kinase catalytic subunit delta isoform [K00922; EC 2.7.1.153]
  PRKCZ (125913204): protein kinase C zeta type isoform X1 [K18952; EC 2.7.11.13]
  125913251: tyrosine-protein phosphatase non-receptor type 11-like [K07293; EC 3.1.3.48]
  LRIG2 (125913299): leucine-rich repeats and immunoglobulin-like domains protein 2 [K24609]
  PIK3R3 (125913493): phosphatidylinositol 3-kinase regulatory subunit gamma isoform X1 [K02649]
  WNT4 (125913720): wingless-type MMTV integration site family, member 4 [K00408]
  LIMK2 (125913971): LIM domain kinase 2 isoform X1 [K05744; EC 2.7.11.1]
  SSH1 (125914057): protein phosphatase Slingshot homolog 1 isoform X1 [K05766; EC 3.1.3.16, 3.1.3.48]
  ROCK1 (125914402): rho-associated protein kinase 1 isoform X1 [K04514; EC 2.7.11.39]
  125914431: myosin regulatory light polypeptide 9 isoform X1 [K12757]
  PTPN11 (125914556): tyrosine-protein phosphatase non-receptor type 11 [K07293; EC 3.1.3.48]
  PARD6G (125914741): partitioning defective 6 homolog gamma [K06093]
  MAPK1 (125914884): mitogen-activated protein kinase 1 isoform X1 [K04371; EC 2.7.11.24]
  PAK4 (125915456): serine/threonine-protein kinase PAK 4 isoform X1 [K05734; EC 2.7.11.1]
  RRAS (125915969): Ras-related protein R-Ras [K07829]
  PLCG2 (125916347): 1-phosphatidylinositol 4,5-bisphosphate phosphodiesterase gamma-2 isoform X1 [K05859; EC 3.1.4.11]
  PARD6A (125916500): partitioning defective 6 homolog alpha isoform X1 [K06093]
  NFATC3 (125916650): nuclear factor of activated T-cells, cytoplasmic 3 [K17333]
  125917085: plexin B [K06821]
  125917093: plexin B [K06821]
  125917495: LOW QUALITY PROTEIN: ephrin-A2-like [K05462]
  125917498: ephrin-A2-like [K05462]
  NRP1 (125918679): neuropilin-1 isoform X1 [K06724]
  ITGB1 (125918681): integrin beta-1 isoform X1 [K05719]
  KRAS (125918906): GTPase KRas isoform X1 [K07827]
  RND1 (125919011): Rho family GTPase 1 [K07531]
  SRGAP1 (125919280): SLIT-ROBO Rho GTPase-activating protein 1 isoform X1 [K07526]
  NTN4 (125919433): netrin 4 [K06845]
  RAC2 (125919577): Ras-related C3 botulinum toxin substrate 2 [K07860]
  PLXNB2 (125919936): plexin B [K06821]
  PARD3 (125920035): partitioning defective 3 homolog isoform X1 [K04237]
  WNT5B (125920070): wingless-type MMTV integration site family, member 5 [K00444]
  PLXNC1 (125920315): plexin-C1 isoform X1 [K06572]
  RGS3 (125920629): regulator of G-protein signalling 3 [K07524]
  ROBO2 (125920821): roundabout homolog 2 [K06754]
  ROBO1 (125920822): roundabout, axon guidance receptor 1 [K06753]
  EPHA3 (125920851): ephrin type-A receptor 3 [K05104; EC 2.7.10.1]
  EPHA6 (125920864): ephrin type-A receptor 6 [K05107; EC 2.7.10.1]
  SEMA5B (125921023): semaphorin 5 [K06841]
  EPHB3 (125921111): LOW QUALITY PROTEIN: ephrin type-B receptor 3 [K05112; EC 2.7.10.1]
  TRPC1 (125921265): transient receptor potential cation channel subfamily C member 1 [K04964]
  PIK3CB (125921289): phosphatidylinositol 4,5-bisphosphate 3-kinase catalytic subunit beta isoform isoform X1 [K00922; EC 2.7.1.153]
  NCK1 (125921305): NCK adaptor protein 1 [K07365]
  EPHB1 (125921318): ephrin type-B receptor 1 [K05110; EC 2.7.10.1]
  BOC (125921570): brother of CDO [K20020]
  GSK3B (125921776): glycogen synthase kinase-3 beta isoform X1 [K03083; EC 2.7.11.26]
  PAK2 (125921804): serine/threonine-protein kinase PAK 2 [K04410; EC 2.7.11.1]
  PIK3CA (125921850): phosphatidylinositol 4,5-bisphosphate 3-kinase catalytic subunit alpha isoform [K00922; EC 2.7.1.153]
  RYK (125921985): tyrosine-protein kinase RYK [K05128; EC 2.7.10.1]
  TRPC3 (125922416): transient receptor potential cation channel subfamily C member 3 [K04966]
  UNC5D (125922479): netrin receptor unc-5 [K07521]
  ABL1 (125922598): tyrosine-protein kinase ABL1 [K06619; EC 2.7.10.2]
  SLIT2 (125922669): slit 2 [K06839]
  EPHA5 (125922767): ephrin type-A receptor 5 isoform X1 [K05106; EC 2.7.10.1]
  BMPR1B (125922942): bone morphogenetic protein receptor type-1B isoform X1 [K13578; EC 2.7.11.30]
  UNC5C (125922943): netrin receptor unc-5 [K07521]
  PPP3CA (125922973): protein phosphatase 3 catalytic subunit alpha [K04348; EC 3.1.3.16]
  CAMK2D (125923042): calcium/calmodulin-dependent protein kinase type II subunit delta isoform X1 [K04515; EC 2.7.11.17]
  PPP3CC (125923333): serine/threonine-protein phosphatase 2B catalytic subunit gamma isoform isoform X1 [K04348; EC 3.1.3.16]
  DPYSL2 (125923368): dihydropyrimidinase-related protein 2 [K07528]
  MYL5 (125923544): myosin light chain 5 [K12753]
  NTNG2 (125923554): netrin-G2 [K16359]
  FZD3 (125923798): frizzled 3 [K02329]
  ABLIM2 (125923925): actin-binding LIM protein [K07520]
  PTK2 (125924709): focal adhesion kinase 1 isoform X1 [K05725; EC 2.7.10.2]
  125925310: patched 1 [K06225]
  PLXNA2 (125925330): plexin A [K06820]
  SRGAP2 (125925485): SLIT-ROBO Rho GTPase-activating protein 2 isoform X1 [K07526]
  SEMA4A (125925685): semaphorin-4A isoform X1 [K06521]
  EFNA1 (125925721): ephrin-A1 [K05462]
  EFNA4 (125925728): ephrin-A4 [K05462]
  EFNA3 (125925844): ephrin-A3 [K05462]
  ENAH (125926017): enabled [K05746]
  NTN1 (125926170): netrin 1 [K06843]
  PPP3R2 (125926203): calcineurin subunit B type 2 [K06268]
  PDPK1 (125927192): 3-phosphoinositide-dependent protein kinase 1 isoform X1 [K06276; EC 2.7.11.1]
  NTN3 (125927194): netrin 3 [K06844]
  PRKCA (125927372): protein kinase C alpha type [K02677; EC 2.7.11.13]
  SSH2 (125927517): protein phosphatase Slingshot homolog 2 isoform X1 [K05766; EC 3.1.3.16, 3.1.3.48]
  RAC3 (125927618): Ras-related C3 botulinum toxin substrate 3 [K07861]
  MAPK3 (125928028): mitogen-activated protein kinase 3 isoform X1 [K04371; EC 2.7.11.24]
  125928145: cell division control protein 42 homolog [K04393]
  LIMK1 (125928179): LIM domain kinase 1 [K05743; EC 2.7.11.1]
  EPHB4 (125928222): ephrin type-B receptor 4 [K05113; EC 2.7.10.1]
  RAC1 (125928294): ras-related C3 botulinum toxin substrate 1 isoform X1 [K04392]
  SEMA6B (125928885): semaphorin 6 [K06842]
  PIK3R2 (125929237): phosphatidylinositol 3-kinase regulatory subunit beta isoform X1 [K02649]
  RHOA (125929348): transforming protein RhoA [K04513]
  SEMA3F (125929378): semaphorin 3 [K06840]
  SEMA3B (125929382): semaphorin 3 [K06840]
  GNAI2 (125929389): guanine nucleotide-binding protein G(i) subunit alpha-2 [K04630]
  SEMA4D (125929391): LOW QUALITY PROTEIN: semaphorin-4D [K06521]
  SEMA3G (125929443): semaphorin 3 [K06840]
  WNT5A (125929490): wingless-type MMTV integration site family, member 5 [K00444]
  SRGAP3 (125929602): SLIT-ROBO Rho GTPase-activating protein 3 isoform X1 [K07526]
  PLXNA1 (125929707): plexin A [K06820]
  CAMK2B (125929736): calcium/calmodulin-dependent protein kinase type II subunit beta isoform X1 [K04515; EC 2.7.11.17]
  GNAI1 (125929845): guanine nucleotide-binding protein G(i) subunit alpha-1 [K04630]
  SEMA3C (125929848): semaphorin 3 [K06840]
  SEMA3E (125929855): semaphorin 3 [K06840]
  SEMA3A (125929856): semaphorin 3 [K06840]
  SEMA3D (125929858): semaphorin 3 [K06840]
  SMO (125930137): smoothened [K06226]
  PLXNA4 (125930152): plexin A [K06820]
  EPHB6 (125930227): ephrin type-B receptor 6 [K05114; EC 2.7.10.1]
  EPHA1 (125930228): ephrin type-A receptor 1 isoform X1 [K05102; EC 2.7.10.1]
  CDK5 (125930306): cyclin-dependent kinase 5 [K02090; EC 2.7.11.22]
  SHH (125930503): sonic hedgehog [K11988]
  PLXNB1 (125930657): plexin B [K06821]
  SSH3 (125930661): protein phosphatase Slingshot homolog 3 isoform X1 [K05766; EC 3.1.3.16, 3.1.3.48]
  RAF1 (125930728): RAF proto-oncogene serine/threonine-protein kinase isoform X1 [K04366; EC 2.7.11.1]
  MET (125930874): hepatocyte growth factor receptor [K05099; EC 2.7.10.1]
  LRRC4 (125930888): netrin-G2 ligand [K16351]
  L1CAM (125931430): neural cell adhesion molecule L1 [K06550]
  EFNB1 (125931715): ephrin-B1 [K05463]
  PAK3 (125931907): serine/threonine-protein kinase PAK 3 [K05733; EC 2.7.11.1]
  TRPC5 (125931912): short transient receptor potential channel 5 [K04968]
  PLXNA3 (125932093): plexin A [K06820]
  PPP3CB (125932723): serine/threonine-protein phosphatase 2B catalytic subunit beta isoform isoform X1 [K04348; EC 3.1.3.16]
  ABLIM1 (125932997): actin-binding LIM protein [K07520]
  125933144: slit 1 [K06838]
  UNC5B (125933266): netrin receptor unc-5 [K07521]
  CAMK2G (125933297): calcium/calmodulin-dependent protein kinase type II subunit gamma isoform X1 [K04515; EC 2.7.11.17]
  CXCL12 (125933365): stromal cell-derived factor 1 isoform X1 [K10031]
  SEMA4G (125933424): semaphorin-4G [K06521]
  TRPC4 (125933727): transient receptor potential cation channel subfamily C member 4 [K04967]
  EFNB2 (125933944): ephrin-B2 [K05463]
  SLIT3 (125934437): slit 3 [K06850]
  LRRC4C (125934468): netrin-G1 ligand [K07523]
  CAMK2A (125934558): calcium/calmodulin-dependent protein kinase type II subunit alpha isoform X1 [K04515; EC 2.7.11.17]
  ABLIM3 (125934569): actin-binding LIM protein [K07520]
  SEMA5A (125934723): semaphorin 5 [K06841]
  EFNA5 (125934955): ephrin-A5 [K05462]
  UNC5A (125935264): netrin receptor unc-5 [K07521]
  SEMA6A (125935409): semaphorin 6 [K06842]
  PIK3R1 (125935698): phosphatidylinositol 3-kinase regulatory subunit alpha isoform X1 [K02649]
  RASA1 (125935809): Ras GTPase-activating protein 1 [K04352]
  PAK5 (125935986): serine/threonine-protein kinase PAK 5 [K05736; EC 2.7.11.1]
  NFATC2 (125936041): nuclear factor of activated T-cells, cytoplasmic 2 isoform X1 [K17332]
  PARD6B (125936053): partitioning defective 6 homolog beta [K06093]
  BMP7 (125936471): bone morphogenetic protein 7 [K16621]
  PLCG1 (125936595): 1-phosphatidylinositol 4,5-bisphosphate phosphodiesterase gamma-1 isoform X1 [K01116; EC 3.1.4.11]
  SRC (125936631): proto-oncogene tyrosine-protein kinase Src [K05704; EC 2.7.10.2]
  MYL9 (125936652): myosin regulatory light polypeptide 9 [K12755]
  ILK (125936751): LOW QUALITY PROTEIN: integrin-linked protein kinase [K06272; EC 2.7.11.1]
  NCK2 (125936885): NCK adaptor protein 2 [K19862]
  SEMA4C (125936951): semaphorin-4C [K06521]
  PPP3R1 (125937053): calcineurin subunit B type 1 isoform X1 [K06268]
  SEMA4F (125937146): semaphorin-4F isoform X1 [K06521]
  GDF7 (125937342): growth\/differentiation factor 7 [K20013]
  DPYSL5 (125937609): dihydropyrimidinase-related protein 5 isoform X1 [K07529]
  ROCK2 (125937677): rho-associated protein kinase 2 [K17388; EC 2.7.11.39]
  HRAS (125937753): GTPase HRas isoform X1 [K02833]
  PAK1 (125937841): serine/threonine-protein kinase PAK 1 [K04409; EC 2.7.11.1]
  FYN (125937963): tyrosine-protein kinase Fyn isoform X1 [K05703; EC 2.7.10.2]
  EPHA7 (125938700): ephrin type-A receptor 7 isoform X1 [K05108; EC 2.7.10.1]
  ROBO3 (125939571): roundabout, axon guidance receptor 3 [K06755]

Compounds on the reference map, across all species
Calcium cation

This pathway is Axon guidance - Panthera uncia (snow leopard).
KEGG pathway puc04360
Class: Organismal Systems > Development and regeneration

Axon guidance represents a key stage in the formation of neuronal network. Axons are guided by a variety of guidance factors, such as netrins, ephrins, Slits, and semaphorins. These guidance cues are read by growth cone receptors, and signal transduction pathways downstream of these receptors converge onto the Rho GTPases to elicit changes in cytoskeletal organization that determine which way the growth cone will turn.

Related pathways
  MAPK signaling pathway; Cytokine-cytokine receptor interaction; Wnt signaling pathway; Regulation of actin cytoskeleton
